Organism: Nothocercus nigrocapillus. Proteins placed by automatic annotation (unreviewed entries).

Sub-pathway: kynurenate from L-kynurenine
Step 1 of 2: kynurenine--oxoglutarate transaminase (EC 2.6.1.7); cysteine-S-conjugate beta-lyase (EC 4.4.1.13); kynurenine--glyoxylate transaminase (EC 2.6.1.63). Genes: Kyat3 (NOTNIG_R12682, A0A851SQS6)
  L-kynurenine + 2-oxoglutarate = kynurenate + L-glutamate + H2O [RHEA:65560]
  an S-substituted L-cysteine + H2O = a thiol + pyruvate + NH4(+) [RHEA:18121]
  L-kynurenine + glyoxylate = kynurenate + glycine + H2O [RHEA:65896]
  3-hydroxy-L-kynurenine + glyoxylate = xanthurenate + glycine + H2O [RHEA:65900]

Pathway: L-kynurenine degradation (amino-acid degradation) in Nothocercus nigrocapillus.
